Tetrahydrofolate interconversion in Paenibacillus aquistagni

Class: One-carbon metabolism. Proteins placed by automatic annotation (unreviewed entries).

Member: glycine hydroxymethyltransferase (EC 2.1.2.1). Genes: glyA (SAMN06295960_2744, A0A1X7KVC9), glyA (SAMN06295960_3843, A0A1X7LMY5)
  (6R)-5,10-methylene-5,6,7,8-tetrahydrofolate + glycine + H2O = (6S)-5,6,7,8-tetrahydrofolate + L-serine [RHEA:15481]
Member: formate--tetrahydrofolate ligase (EC 6.3.4.3). Genes: fhs (SAMN06295960_3047, A0A1X7L6G3)
  (6S)-5,6,7,8-tetrahydrofolate + formate + ATP = (6R)-10-formyltetrahydrofolate + ADP + phosphate [RHEA:20221]
Member: methenyltetrahydrofolate cyclohydrolase (EC 3.5.4.9); methylenetetrahydrofolate dehydrogenase (NADP(+)) (EC 1.5.1.5). Genes: folD (SAMN06295960_1646, A0A1X7JJ60)
  (6R)-5,10-methenyltetrahydrofolate + H2O = (6R)-10-formyltetrahydrofolate + H(+) [RHEA:23700]
  (6R)-5,10-methylene-5,6,7,8-tetrahydrofolate + NADP(+) = (6R)-5,10-methenyltetrahydrofolate + NADPH [RHEA:22812]
Other members. Genes: SAMN06295960_0499 (A0A1X7IJM3)
